Reactions with no subsystem in Pragia fontium 24613
Subsystem of EMBL GEMs Pragia fontium 24613, a genome-scale metabolic model of Pragia fontium 24613. It holds 10 reactions and 11 genes.

- Arsenate + Reduced thioredoxin -> Arsenite + H2O + Oxidized thioredoxin in the cytosol. Arsenate reductase (thioredoxin) (EC 1.20.4.4), encoded by WP_053007620.1.
- H+ + NADPH + Flavodoxin (oxidized) - obsolete -> NADP+ + Flavodoxin (reduced) - obsolete in the cytosol. Flavodoxin reductase (NADPH) (EC 1.19.1.1, 1.19.1.), encoded by (WP_047780629.1 and WP_047782256.1) or (WP_047781865.1 and WP_047782256.1).
- Glutaredoxin (oxidized) + 2 Reduced glutathione -> Glutaredoxin (reduced) + Oxidized glutathione in the cytosol. Glutaredoxin reductase (EC 1.8.4.2), encoded by WP_047780246.1 or WP_047780962.1 or WP_047781130.1.
- 2 Reduced glutathione + S-Sulfo-L-cysteine <-> L-Cysteine + Oxidized glutathione + H+ + Sulfite in the cytosol. SCYSSL, no gene assigned.
- 0.000215957 10-Formyltetrahydrofolate + 0.497466 L-Alanine + 0.000215957 S-Adenosyl-L-methionine + 0.286451 L-Arginine + 0.233442 L-Asparagine + 0.233442 L-Aspartate + 52.4155 ATP + 0.00504062 Calcium + 0.00504062 Chloride + 0.000557809 CoA + 9.68419e-05 Co2+ + 0.129292 CTP + 0.000686609 Cu2+ + 0.0886878 L-Cysteine + 0.0253397 DATP + 0.0261638 DCTP + 0.0261638 DGTP + 0.0253397 DTTP + 0.000215957 FAD + 0.00650293 Fe2+ + 0.00756142 Fe3+ + 0.254849 L-Glutamine + 0.254849 L-Glutamate + 0.59329 Glycine + 0.208303 GTP + 47.0666 H2O + 0.0917461 L-Histidine + 0.281354 L-Isoleucine + 0.189029 Potassium + 0.436303 L-Leucine + 0.332324 L-Lysine + 0.148832 L-Methionine + 0.00840103 Magnesium + 0.000215957 5,10-Methylenetetrahydrofolate + 0.000669178 Mn2+ + 9.68419e-05 Menaquinol 8 + 0.00177318 NAD+ + 0.000432883 NADP+ + 0.179414 L-Phenylalanine + 0.214074 L-Proline + 0.000215957 Pyridoxal 5'-phosphate + 0.000215957 Riboflavin + 0.208977 L-Serine + 0.004201 Sulfate + 0.000215957 5,6,7,8-Tetrahydrofolate + 0.000215957 Thiamine diphosphate + 0.245675 L-Threonine + 0.0550478 L-Tryptophan + 0.133541 L-Tyrosine + 0.0968419 Undecaprenyl-diphospho-N-acetylmuramoyl-(N-acetylglucosamine)-L-ala-D-glu-meso-2,6-diaminopimeloyl-D-ala-D-ala + 0.139553 UTP + 0.409798 L-Valine + 0.000330231 Zinc -> 52.2462 ADP + 52.2462 H+ + 52.242 Phosphate + 0.749462 Diphosphate in the cytosol. Biomass reaction, no gene assigned.
- 4-Hydroxy-2-oxopentanoate -> Acetaldehyde + Pyruvate in the cytosol. HOPNTAL3 (EC 4.1.3.39), no gene assigned.
- CoA + Pyruvate + Ferredoxin (oxidized form 4:2) <-> Acetyl-CoA + CO2 + H+ + Ferredoxin (reduced form 4:2) in the cytosol. Pyruvate synthase, no gene assigned.
- (S)-2-Acetolactate + H+ + NADPH -> (R)-2,3-Dihydroxy-3-methylbutanoate + NADP+ in the cytosol. Acetohydroxy acid isomeroreductase (EC 1.1.1.86), encoded by WP_047782397.1.
- H+ + NADH + O2 -> Hydrogen peroxide + NAD+ in the cytosol. NADH oxidase (EC 1.6.3.3), encoded by WP_047781845.1 and WP_047781846.1.
- H2O + Phosphonate -> H2 + Phosphate in the periplasm. Phosphonate hydrogenase (periplasm), encoded by WP_047781475.1.

Genes: WP_053007620.1, WP_047780629.1, WP_047782256.1, WP_047781865.1, WP_047780246.1, WP_047780962.1, WP_047781130.1, WP_047782397.1, WP_047781845.1, WP_047781846.1, WP_047781475.1